Carubv10000257m.g targets
Capsella rubella, PlantRegMap

Method: promoter scan with the factor's binding motif, no further support

Genes with the motif in their promoter (109):
Carubv10020850m.g, Carubv10011611m.g, Carubv10022908m.g, Carubv10007134m.g, Carubv10020118m.g, Carubv10019874m.g, Carubv10015978m.g, Carubv10004574m.g, Carubv10025120m.g, Carubv10012466m.g, Carubv10003885m.g, Carubv10017523m.g, Carubv10003236m.g, Carubv10011062m.g, Carubv10001520m.g, Carubv10004846m.g, Carubv10015470m.g, Carubv10005172m.g, Carubv10013261m.g, Carubv10010812m.g, Carubv10015553m.g, Carubv10014793m.g, Carubv10016744m.g, Carubv10005374m.g, Carubv10026360m.g,
Carubv10015282m.g, Carubv10008231m.g, Carubv10028160m.g, Carubv10020552m.g, Carubv10010574m.g, Carubv10011050m.g, Carubv10000773m.g, Carubv10012186m.g, Carubv10011133m.g, Carubv10001364m.g, Carubv10012487m.g, Carubv10019419m.g, Carubv10018153m.g, Carubv10023307m.g, Carubv10008925m.g, Carubv10006976m.g, Carubv10022626m.g, Carubv10010456m.g, Carubv10021331m.g, Carubv10003251m.g, Carubv10002243m.g, Carubv10015516m.g, Carubv10001270m.g, Carubv10003886m.g, Carubv10001833m.g,
Carubv10003740m.g, Carubv10010214m.g, Carubv10008228m.g, Carubv10002672m.g, Carubv10019019m.g, Carubv10017780m.g, Carubv10013046m.g, Carubv10023449m.g, Carubv10004406m.g, Carubv10007631m.g, Carubv10013924m.g, Carubv10028074m.g, Carubv10011578m.g, Carubv10014821m.g, Carubv10004577m.g, Carubv10016195m.g, Carubv10026249m.g, Carubv10022777m.g, Carubv10006949m.g, Carubv10004223m.g, Carubv10021543m.g, Carubv10022319m.g, Carubv10015406m.g, Carubv10006058m.g, Carubv10020149m.g,
Carubv10007253m.g, Carubv10016065m.g, Carubv10025606m.g, Carubv10007073m.g, Carubv10023103m.g, Carubv10011884m.g, Carubv10018821m.g, Carubv10016778m.g, Carubv10015986m.g, Carubv10011046m.g, Carubv10002510m.g, Carubv10004352m.g, Carubv10025587m.g, Carubv10004319m.g, Carubv10010117m.g, Carubv10025562m.g, Carubv10023344m.g, Carubv10010000m.g, Carubv10016498m.g, Carubv10023955m.g, Carubv10018265m.g, Carubv10005220m.g, Carubv10015411m.g, Carubv10022792m.g, Carubv10025427m.g,
Carubv10016997m.g, Carubv10017982m.g, Carubv10028453m.g, Carubv10004773m.g, Carubv10015981m.g, Carubv10001978m.g, Carubv10017763m.g, Carubv10012317m.g, Carubv10018054m.g
